# Carbohydrate metabolism > starch metabolism > biosynthesis > starch synthase activities > granule-bound starch (amylose) synthase

Organism: Chenopodium quinoa
Source: MapMan bin assignment (PLAZA 5.0)

Genes assigned to this bin (4):
LOC110727853 LOC110722789 LOC110732328 LOC110738898

Identifier: 3.2.2.4.6
Parent bin: Carbohydrate metabolism > starch metabolism > biosynthesis > starch synthase activities
